MapMan bin: RNA processing > organelle machinery > RNA modification > C-to-U RNA editing > PPR-type RNA editing factor activities > RNA editing factor (OTP71)
Species: Capsicum annuum
Database: MapMan bin assignment (PLAZA 5.0)
Identifier: 16.11.3.3.4.27
Parent bin: RNA processing > organelle machinery > RNA modification > C-to-U RNA editing > PPR-type RNA editing factor activities

Genes assigned to this bin (1):
- CAN.G338.17
